MapMan bin: RNA processing > RNA 3'-end processing > mRNA polyadenylation > Cleavage Factor II (CF-IIm) complex
Species: Digitaria exilis
Database: MapMan bin assignment (PLAZA 5.0)
Identifier: 16.3.1.5
Parent bin: RNA processing > RNA 3'-end processing > mRNA polyadenylation
Child terms with annotated genes: RNA processing > RNA 3'-end processing > mRNA polyadenylation > Cleavage Factor II (CF-IIm) complex > component Clp1 (2); RNA processing > RNA 3'-end processing > mRNA polyadenylation > Cleavage Factor II (CF-IIm) complex > component Pcf11 (3)

RNA processing > RNA 3'-end processing > mRNA polyadenylation > Cleavage Factor II (CF-IIm) complex > component Clp1 (2):
- Dexi1A01G0009240
- Dexi1B01G0008900

RNA processing > RNA 3'-end processing > mRNA polyadenylation > Cleavage Factor II (CF-IIm) complex > component Pcf11 (3):
Dexi2A01G0012070 Dexi6A01G0006150 Dexi6B01G0005600
